Organism: Eragrostis curvula
Source: MapMan bin assignment (PLAZA 5.0)

Genes assigned to this bin (1):
- EJB05_16735

MapMan bin: Coenzyme metabolism > iron-sulfur cluster assembly machinery > mitochondrial ISC system > assembly phase > frataxin
Identifier: 7.11.2.1.3
Parent bin: Coenzyme metabolism > iron-sulfur cluster assembly machinery > mitochondrial ISC system > assembly phase
